Ubiquinone biosynthesis in Hyphomonas neptunium ATCC 15444

Class: Cofactor biosynthesis. Proteins placed by automatic annotation (unreviewed entries).

Member: 4-hydroxybenzoate polyprenyltransferase (EC 2.5.1.39). Genes: ubiA (HNE_1368, Q0C2F8)
  all-trans-octaprenyl diphosphate + 4-hydroxybenzoate = 4-hydroxy-3-(all-trans-octaprenyl)benzoate + diphosphate [RHEA:27782]
Member: 2-methoxy-6-polyprenyl-1,4-benzoquinol methylase (EC 2.1.1.201); demethylmenaquinone methyltransferase (EC 2.1.1.163). Genes: ubiE (HNE_3273, Q0BX47)
  a 2-methoxy-6-(all-trans-polyprenyl)benzene-1,4-diol + S-adenosyl-L-methionine = a 5-methoxy-2-methyl-3-(all-trans-polyprenyl)benzene-1,4-diol + S-adenosyl-L-homocysteine + H(+) [RHEA:28286]
  a 2-demethylmenaquinol + S-adenosyl-L-methionine = a menaquinol + S-adenosyl-L-homocysteine + H(+) [RHEA:42640]
Member: 3-demethylubiquinol 3-O-methyltransferase (EC 2.1.1.64); 2-polyprenyl-6-hydroxyphenol methylase (EC 2.1.1.222). Genes: ubiG (HNE_0617, Q0C4J7)
  a 3-demethylubiquinol + S-adenosyl-L-methionine = a ubiquinol + S-adenosyl-L-homocysteine + H(+) [RHEA:44380]
  a 3-(all-trans-polyprenyl)benzene-1,2-diol + S-adenosyl-L-methionine = a 2-methoxy-6-(all-trans-polyprenyl)phenol + S-adenosyl-L-homocysteine + H(+) [RHEA:31411]
Other members. Genes: ubiF (HNE_3543, Q0BWC9)
